Pyridoxine 5'-phosphate biosynthesis in Acinetobacter variabilis

Class: Cofactor biosynthesis. Proteins placed by automatic annotation (unreviewed entries).

Sub-pathway: pyridoxine 5'-phosphate from D-erythrose 4-phosphate
Step 2 of 5: 4-phosphoerythronate dehydrogenase (EC 1.1.1.290). Genes: pdxB (F969_02702, N8WNB5)
  4-phospho-D-erythronate + NAD(+) = (R)-3-hydroxy-2-oxo-4-phosphooxybutanoate + NADH + H(+) [RHEA:18829]
Step 3 of 5: phosphoserine transaminase (EC 2.6.1.52). Genes: serC (F969_02668, N8WTX5)
  4-(phosphooxy)-L-threonine + 2-oxoglutarate = (R)-3-hydroxy-2-oxo-4-phosphooxybutanoate + L-glutamate [RHEA:16573]
  O-phospho-L-serine + 2-oxoglutarate = 3-phosphooxypyruvate + L-glutamate [RHEA:14329]
Step 4 of 5: 4-hydroxythreonine-4-phosphate dehydrogenase (EC 1.1.1.262). Genes: pdxA (F969_03000, N8WS63)
  4-(phosphooxy)-L-threonine + NAD(+) = 3-amino-2-oxopropyl phosphate + CO2 + NADH [RHEA:32275]
Step 5 of 5: pyridoxine 5'-phosphate synthase (EC 2.6.99.2). Genes: pdxJ (F969_02591, N9MEA9)
  3-amino-2-oxopropyl phosphate + 1-deoxy-D-xylulose 5-phosphate = pyridoxine 5'-phosphate + phosphate + 2 H2O + H(+) [RHEA:15265]
